AGORA2 Lactobacillus salivarius GJ 24: Arginine and proline metabolism
Organism: Lactobacillus salivarius GJ 24
16 reactions and 15 genes.
Reactions are grouped by the subsystem they have in other AGORA2 strains.

1. 5-deoxyadenosine nuclosidase
   5-Deoxyadenosine + H2O -> 5-deoxyribose + Adenine  (cytoplasm)

2. Adenosylmethionine Decarboxylase, EC 4.1.1.50
   S-Adenosyl-L-methionine + H+ -> S-Adenosylmethioninamine + CO2  (cytoplasm)

3. amidase, EC 3.5.1.4
   4-Guanidinobutanamide + H2O -> 4-Guanidinobutanoate + Ammonium  (cytoplasm)
   Genes: LSGJ_RS09050

4. amidase, EC 3.5.1.4
   H2O + 2-Phenylacetamide -> Ammonium + phenylacetate  (cytoplasm)
   Genes: LSGJ_RS09050

5. amidase, EC 3.5.1.4
   Acetamide + H2O -> Acetate + Ammonium  (cytoplasm)
   Genes: LSGJ_RS09050

6. amidase, EC 3.5.1.4
   Acrylamide + H2O -> acrylate + Ammonium  (cytoplasm)
   Genes: LSGJ_RS09050

7. L-Erythro-4-Hydroxyglutamate:2-Oxoglutarate Aminotransferase, EC 2.6.1.1
   2-Oxoglutarate + erythro-4-hydroxy-L-glutamate(1-) -> 4-hydroxy-2-oxoglutarate(2-) + L-glutamate  (cytoplasm)
   Genes: LSGJ_RS00050 or LSGJ_RS06115 or WP_003707035.1 or LSGJ_RS02545 or WP_003706142.1

8. glutamate 5-kinase, EC 2.7.2.11
   ATP + L-glutamate -> ADP + L-Glutamate 5-phosphate  (cytoplasm)
   Genes: 1041521.3.373.peg

9. Glutamate-5-semialdehyde dehydrogenase, reversible, EC 1.2.1.41
   L-Glutamate 5-phosphate + H+ + NADPH <-> L-Glutamate 5-semialdehyde + NADP+ + phosphate  (cytoplasm)
   Genes: 1041521.3.374.peg

10. gamma-glutamyl-gamma aminobutyric acid dehydrogenase, EC 1.2.1.-
   gamma-glutamyl-gamma-butyraldehyde + H2O + NADP+ <-> gamma-glutamyl-gamma aminobutyric acid + 2 H+ + NADPH  (cytoplasm)
   Genes: WP_003708420.1 or LSGJ_RS08530

11. Gamma-glutamyl-gamma aminobutyric acid dehydrogenase, NAD, EC 1.2.1.-
   gamma-glutamyl-gamma-butyraldehyde + H2O + NAD+ <-> gamma-glutamyl-gamma aminobutyric acid + 2 H+ + NADH  (cytoplasm)
   Genes: LSGJ_RS08530 or WP_003708420.1

12. methylthioadenosine nucleosidase, EC 3.2.2.16
   5-Methylthioadenosine + H2O -> 5-Methylthio-D-ribose + Adenine  (cytoplasm)
   Genes: LSGJ_RS05635 and LSGJ_RS05635

13. ornithine cyclodeaminase, EC 4.3.1.12
   Ornithine -> Ammonium + L-proline  (cytoplasm)
   Genes: 1041521.3.731.peg

14. L-ProlineNADP+ 5-oxidoreductase, EC 1.5.1.2
   NADP+ + L-proline <-> 1-Pyrroline-5-carboxylate + 2 H+ + NADPH  (cytoplasm)
   Genes: LSGJ_RS03835 or WP_034997907.1

15. L-ProlineNAD+ 5-Oxidoreductase, EC 1.5.1.2, 1.5.99.8
   NAD+ + L-proline -> 1-Pyrroline-5-carboxylate + 2 H+ + NADH  (cytoplasm)
   Genes: LSGJ_RS03835 or WP_034997907.1

16. Spermidine:putrescine 4-aminobutyltransferase
   Putrescine + Spermidine <-> trimethylenediaminium + Homospermidine  (cytoplasm)
   Genes: WP_003707434.1

Genes: LSGJ_RS09050, LSGJ_RS00050, LSGJ_RS06115, WP_003707035.1, LSGJ_RS02545, WP_003706142.1, 1041521.3.374.peg, WP_003708420.1, LSGJ_RS08530, 1041521.3.373.peg, LSGJ_RS05635, 1041521.3.731.peg, LSGJ_RS03835, WP_034997907.1, WP_003707434.1